Guanine degradation in Psychrobacter luti

Class: Purine metabolism. Proteins placed by automatic annotation (unreviewed entries).

Sub-pathway: xanthine from guanine
Step 1 of 1: guanine deaminase (EC 3.5.4.3). Genes: FHS24_000171 (A0A839T9V0)
  guanine + H2O + H(+) = xanthine + NH4(+) [RHEA:14665]
